# Araip.YYX61 targets

Organism: Arachis ipaensis
Source: PlantRegMap
Method: promoter scan with the factor's binding motif, no further support

Genes with the motif in their promoter (202):
Araip.0060U, Araip.06TYZ, Araip.09N6L, Araip.0C951, Araip.0IS4B, Araip.0P3IP, Araip.0RA9U, Araip.0V879, Araip.0YB7K, Araip.13XMH, Araip.161FR, Araip.17JCW, Araip.1HU25, Araip.1UW8I, Araip.2D3EB, Araip.2K98J, Araip.2V74Q, Araip.2Y3RU, Araip.31NKT, Araip.31UJ1, Araip.32WMX, Araip.3IE6G, Araip.3QA6C, Araip.3S52C, Araip.3VS2F,
Araip.3Z13H, Araip.4345S, Araip.45X5I, Araip.47YQM, Araip.48C68, Araip.4C8C1, Araip.4E2NG, Araip.4G0H6, Araip.4J7S7, Araip.4P16U, Araip.4U1AF, Araip.4Y2LM, Araip.5660E, Araip.56FR7, Araip.59347, Araip.59XJS, Araip.5G9AI, Araip.5L0Y4, Araip.5QY7Z, Araip.5S6SM, Araip.5W8ET, Araip.5ZU5I, Araip.68N5F, Araip.6BH36, Araip.6J5S1,
Araip.6XU9Q, Araip.70CKT, Araip.72448, Araip.7B7MV, Araip.7W39E, Araip.7ZW9R, Araip.819C3, Araip.82J1L, Araip.84LVD, Araip.85H97, Araip.87H0B, Araip.88CK0, Araip.8X2JQ, Araip.94PWT, Araip.96VPP, Araip.99L4Z, Araip.9IG3V, Araip.9JN5W, Araip.9R3SB, Araip.A0J3U, Araip.A52GT, Araip.A6R8X, Araip.A9P53, Araip.B49UZ, Araip.B5FF8,
Araip.C3D0C, Araip.C3NRT, Araip.C51U8, Araip.C7E7A, Araip.CE7Q8, Araip.CQ3BI, Araip.D6Z55, Araip.DAC9M, Araip.DSE74, Araip.DYR9N, Araip.E67FB, Araip.E6Q02, Araip.E8GDT, Araip.EA18D, Araip.EC7IZ, Araip.EN34S, Araip.EYI9E, Araip.F7QJH, Araip.F8BPY, Araip.F8VY4, Araip.FL0S8, Araip.FNA3E, Araip.G0CJD, Araip.G1CZ1, Araip.G8JZP,
Araip.GA1SM, Araip.GJ1P7, Araip.GU4P9, Araip.H08Z9, Araip.H1F3J, Araip.H4HX0, Araip.H7M0V, Araip.H7QTQ, Araip.HF7MP, Araip.I1JP3, Araip.I6165, Araip.I61KS, Araip.IJ0MG, Araip.IUR9I, Araip.J4WHX, Araip.JL2EE, Araip.JQ3TW, Araip.K9PWP, Araip.KDK3N, Araip.KLG2Y, Araip.KLZ68, Araip.KQP8V, Araip.KTV0I, Araip.L6ZJI, Araip.L8J6N,
Araip.LU5XU, Araip.LXC6U, Araip.M2GYW, Araip.M5E56, Araip.M7K26, Araip.MAE3X, Araip.MF1I8, Araip.MFJ49, Araip.MKS2J, Araip.MW82X, Araip.N2IYE, Araip.N2MW3, Araip.N7N6Z, Araip.N7W52, Araip.NE5EV, Araip.NRH2R, Araip.P1PB7, Araip.P32IB, Araip.P61QJ, Araip.PC466, Araip.PSL8C, Araip.PU69V, Araip.PYL12, Araip.Q457C, Araip.Q5VU7,
Araip.QJ6JB, Araip.QV64G, Araip.R0QQ7, Araip.R1G22, Araip.R7L63, Araip.S09YC, Araip.S195L, Araip.S1D0F, Araip.S1RHU, Araip.S7B4Z, Araip.S8P9Z, Araip.SD97E, Araip.SHF9D, Araip.SIG45, Araip.TI6B2, Araip.TQ73A, Araip.TS8P6, Araip.TV1Q2, Araip.U55RN, Araip.U5J78, Araip.UBP04, Araip.UM9DW, Araip.UP6YE, Araip.V0Q01, Araip.V3I23,
Araip.V4CJV, Araip.V73CQ, Araip.VF8KB, Araip.VFX46, Araip.VXJ8G, Araip.VZM9B, Araip.WQ9MS, Araip.WU1V6, Araip.WXT88, Araip.X5TTH, Araip.XF159, Araip.XMW12, Araip.XN9VC, Araip.XRK82, Araip.Y8NQV, Araip.Y9MUN, Araip.YK96B, Araip.YKN38, Araip.YNS94, Araip.YZ55S, Araip.Z0L5R, Araip.Z24R2, Araip.Z8IC2, Araip.Z9C0B, Araip.Z9VMD,
Araip.ZBT3K, Araip.ZJ030
